Organism: Coptotermes formosanus. Proteins placed by automatic annotation (unreviewed entries).

Sub-pathway: alpha-D-mannose 1-phosphate from D-fructose 6-phosphate
Step 1 of 2: mannose-6-phosphate isomerase (EC 5.3.1.8). Genes: Cfor_11596 (A0A6L2Q2X4)
  D-mannose 6-phosphate = D-fructose 6-phosphate [RHEA:12356]
Step 2 of 2: phosphomannomutase (EC 5.4.2.8). Genes: Cfor_11288 (A0A6L2Q2Y3)
  alpha-D-mannose 1-phosphate = D-mannose 6-phosphate [RHEA:11140]

Not placed at a step:
Other members. Genes: Cfor_06590 (A0A6L2P8W5)

Pathway: GDP-alpha-D-mannose biosynthesis (nucleotide-sugar biosynthesis) in Coptotermes formosanus.
